MapMan bin: Redox homeostasis > thiol-based redox regulation > peroxiredoxin activities > atypical 2-Cys peroxiredoxin (PrxQ)
Species: Tripterygium wilfordii
Database: MapMan bin assignment (PLAZA 5.0)
Identifier: 10.4.2.2
Parent bin: Redox homeostasis > thiol-based redox regulation > peroxiredoxin activities

Genes assigned to this bin (1):
- TWI32G1285
